# Protein homeostasis > ubiquitin-proteasome system > ubiquitin-fold protein conjugation > ubiquitin conjugation (ubiquitylation) > ubiquitin-ligase E3 activities > U-Box E3 ligase activities > group-III ligase

Organism: Cenchrus purpureus
Source: MapMan bin assignment (PLAZA 5.0)

Genes assigned to this bin (22):
GWHGAORA055150, GWHGAORA016645, GWHGAORA026888, GWHGAORA055246, GWHGAORA026813, GWHGAORA060302, GWHGAORA028616, GWHGAORA023919, GWHGAORA059342, GWHGAORA040115, GWHGAORA060660, GWHGAORA061625, GWHGAORA020786, GWHGAORA063711, GWHGAORA020788, GWHGAORA059377, GWHGAORA064907, GWHGAORA021658, GWHGAORA045548, GWHGAORA062852, GWHGAORA024867, GWHGAORA023045

Identifier: 19.2.2.1.4.2.2
Parent bin: Protein homeostasis > ubiquitin-proteasome system > ubiquitin-fold protein conjugation > ubiquitin conjugation (ubiquitylation) > ubiquitin-ligase E3 activities > U-Box E3 ligase activities
